A KEGG organism pathway
Organism: Primulina tabacum (Eukaryotes > Plants > Eudicots > African violet family)
The steps and any description are KEGG's general ones. This genome's genes are matched to them by orthology.
Only part of this genome's gene assignments is listed here.

[Genes]
142540825: serine/threonine protein phosphatase 2A 55 kDa regulatory subunit B beta isoform-like isoform X1 [K04354]
142517854: serine/threonine-protein phosphatase PP2A-2 catalytic subunit-like [K04382; EC 3.1.3.16]
142520051: serine/threonine-protein phosphatase PP2A-2 catalytic subunit-like isoform X1 [K04382; EC 3.1.3.16]
142520052: serine/threonine-protein phosphatase PP2A-2 catalytic subunit-like [K04382; EC 3.1.3.16]
142522520: serine/threonine-protein phosphatase PP2A-2 catalytic subunit-like [K04382; EC 3.1.3.16]
142526954: serine/threonine-protein phosphatase PP2A-2 catalytic subunit-like isoform X1 [K04382; EC 3.1.3.16]
142530963: serine/threonine-protein phosphatase PP2A-2 catalytic subunit-like [K04382; EC 3.1.3.16]
142534180: serine/threonine-protein phosphatase PP2A-2 catalytic subunit [K04382; EC 3.1.3.16]
142538214: serine/threonine-protein phosphatase PP2A catalytic subunit-like [K04382; EC 3.1.3.16]
142543471: serine/threonine-protein phosphatase PP2A-2 catalytic subunit [K04382; EC 3.1.3.16]
142551782: serine/threonine-protein phosphatase PP2A-2 catalytic subunit-like [K04382; EC 3.1.3.16]
142553161: serine/threonine-protein phosphatase PP2A-2 catalytic subunit [K04382; EC 3.1.3.16]
142540446: putative serine/threonine protein phosphatase 2A regulatory subunit B''delta [K11583]
142548807: serine/threonine protein phosphatase 2A regulatory subunit B''beta-like [K11583]
142522582: serine/threonine protein phosphatase 2A 57 kDa regulatory subunit B' theta isoform-like [K11584]
142527017: serine/threonine protein phosphatase 2A 57 kDa regulatory subunit B' beta isoform-like [K11584]
142551830: serine/threonine protein phosphatase 2A 57 kDa regulatory subunit B' beta isoform-like [K11584]
142555519: serine/threonine protein phosphatase 2A 57 kDa regulatory subunit B' kappa isoform-like [K11584]
142532690: uncharacterized protein LOC142532690 [K17108; EC 3.2.1.45]

The pathway described above: Cornified envelope formation - Primulina tabacum
KEGG pathway ptab04382
Class: Organismal Systems > Development and regeneration
